Pathway: Porphyrin metabolism - Ectothiorhodospiraceae bacterium BW-2
KEGG pathway ebx00860
Organism: Ectothiorhodospiraceae bacterium BW-2 (Prokaryotes > Bacteria > other Gammaproteobacteria > unclassified Ectothiorhodospiraceae)
The steps and any description are KEGG's general ones. This genome's genes are matched to them by orthology.
Only part of this genome's gene assignments is listed here.
Class: Metabolism > Metabolism of cofactors and vitamins

Heme biosynthesis, plants and bacteria, glutamate => heme (module M00121, complete in this genome):
1. L-Glutamate => L-Glutamyl-tRNA(Glu). Reaction R05578.
2. L-Glutamyl-tRNA(Glu) => (S)-4-Amino-5-oxopentanoate. Reaction R04109.
3. (S)-4-Amino-5-oxopentanoate => 5-Aminolevulinate. 5-Aminolevulinate <=> (S)-4-Amino-5-oxopentanoate (R02272, EC 5.4.3.8). Catalysed by glutamate-1-semialdehyde 2,1-aminomutase: D5085_03090.
4. 5-Aminolevulinate => Porphobilinogen. 2 5-Aminolevulinate <=> Porphobilinogen + 2 H2O (R00036, EC 4.2.1.24). Catalysed by porphobilinogen synthase: hemB (D5085_07095).
5. Porphobilinogen => Hydroxymethylbilane. Reaction R00084.
6. Hydroxymethylbilane => Uroporphyrinogen III. Reaction R03165.
7. Uroporphyrinogen III => Coproporphyrinogen III. Uroporphyrinogen III <=> Coproporphyrinogen III + 4 CO2 (R03197, EC 4.1.1.37). Catalysed by uroporphyrinogen decarboxylase: D5085_08895.
8. Coproporphyrinogen III => Protoporphyrinogen IX. Coproporphyrinogen III + 2 S-Adenosyl-L-methionine <=> Protoporphyrinogen IX + 2 CO2 + 2 L-Methionine + 2 5'-Deoxyadenosine (R06895, EC 1.3.98.3). Catalysed by oxygen-independent coproporphyrinogen III oxidase: hemN (D5085_08765).
9. Protoporphyrinogen IX => Protoporphyrin. Protoporphyrinogen IX + 3 Acceptor <=> Protoporphyrin + 3 Reduced acceptor (R12605, EC 1.3.99.-). Catalysed by protoporphyrinogen IX oxidase: hemJ (D5085_13730).
10. Protoporphyrin => Heme. Reaction R00310.

Siroheme biosynthesis, glutamyl-tRNA => siroheme (module M00846, partly present):
1. L-Glutamyl-tRNA(Glu) => (S)-4-Amino-5-oxopentanoate. Reaction R04109.
2. (S)-4-Amino-5-oxopentanoate => 5-Aminolevulinate. Reaction R02272 (D5085_03090), as in step 3 of module M00121.
3. 5-Aminolevulinate => Porphobilinogen. Reaction R00036 (hemB), as in step 4 of module M00121.
4. Porphobilinogen => Hydroxymethylbilane. Reaction R00084.
5. Hydroxymethylbilane => Uroporphyrinogen III. Reaction R03165.
6. Uroporphyrinogen III => Precorrin 2. 2 S-Adenosyl-L-methionine + Uroporphyrinogen III <=> 2 S-Adenosyl-L-homocysteine + Precorrin 2 (R03194, EC 2.1.1.107). Catalysed by uroporphyrin-III C-methyltransferase / precorrin-2 dehydrogenase / sirohydrochlorin ferrochelatase: cobA (D5085_06070).
7. Precorrin 2 => Sirohydrochlorin. Precorrin 2 + NAD+ <=> Sirohydrochlorin + NADH + H+ (R03947, EC 1.3.1.76). Catalysed by uroporphyrin-III C-methyltransferase / precorrin-2 dehydrogenase / sirohydrochlorin ferrochelatase: cobA.
8. Sirohydrochlorin => Siroheme. Siroheme + 2 H+ <=> Fe2+ + Sirohydrochlorin (R02864, EC 4.99.1.4). Catalysed by uroporphyrin-III C-methyltransferase / precorrin-2 dehydrogenase / sirohydrochlorin ferrochelatase: cobA.

Further reactions:
- Cob(II)yrinate a,c diamide => Adenosyl cobyrinate a,c diamide. 2 ATP + 2 Cob(II)yrinate a,c diamide + [Reduced NADPH---hemoprotein reductase] <=> 2 Triphosphate + 2 Adenosyl cobyrinate a,c diamide + [Oxidized NADPH---hemoprotein reductase] (R12184, EC 2.5.1.17). Catalysed by cob(I)alamin adenosyltransferase: cobO (D5085_01755).
- Cob(I)yrinate a,c diamide => Adenosyl cobyrinate a,c diamide. Cob(I)yrinate a,c diamide + ATP <=> Adenosyl cobyrinate a,c diamide + Triphosphate (R05220, EC 2.5.1.17). Catalysed by cob(I)alamin adenosyltransferase: cobO.
- Uroporphyrinogen I => Coproporphyrinogen I. Uroporphyrinogen I <=> Coproporphyrinogen I + 4 CO2 (R04972, EC 4.1.1.37). Catalysed by uroporphyrinogen decarboxylase: D5085_08895.
- Cob(I)alamin => Cobamide coenzyme. ATP + Cob(I)alamin <=> Triphosphate + Cobamide coenzyme (R01492, EC 2.5.1.17). Catalysed by cob(I)alamin adenosyltransferase: cobO.
- Cobinamide => Adenosyl cobinamide. ATP + Cobinamide <=> Triphosphate + Adenosyl cobinamide (R07268, EC 2.5.1.17). Catalysed by cob(I)alamin adenosyltransferase: cobO.

Modules complete in this genome:
- Heme biosynthesis, plants and bacteria, glutamate => heme (M00121)
